Pathway: Thiamine metabolism - Rossellomorea vietnamensis
KEGG pathway bvq00730
Organism: Rossellomorea vietnamensis (Prokaryotes > Bacteria > Bacilli > Rossellomorea)
The steps and any description are KEGG's general ones. This genome's genes are matched to them by orthology.
Class: Metabolism > Metabolism of cofactors and vitamins

Thiamine biosynthesis, prokaryotes, AIR (+ DXP/glycine) => TMP/TPP (module M00895, partly present):
Step 1: Sulfur-carrier protein => Adenylyl-[sulfur-carrier protein]. Sulfur-carrier protein + ATP <=> Adenylyl-[sulfur-carrier protein] + Diphosphate (R07459, EC 2.7.7.73). Catalysed by sulfur carrier protein ThiS adenylyltransferase: FHE72_12255.
Step 2: Adenylyl-[sulfur-carrier protein] => Thiocarboxy-[sulfur-carrier protein]. [Enzyme]-S-sulfanylcysteine + Adenylyl-[sulfur-carrier protein] + Reduced acceptor <=> AMP + Thiocarboxy-[sulfur-carrier protein] + [Enzyme]-cysteine + Acceptor (R07461, EC 2.8.1.4). Catalysed by tRNA uracil 4-sulfurtransferase: thiI (FHE72_18045).
Step 3: New starting compound: Glycine => Iminoglycine. Glycine + Oxygen <=> Iminoglycine + Hydrogen peroxide (R07463, EC 1.4.3.19). Catalysed by glycine oxidase: thiO (FHE72_12270).
Step 4: 1-Deoxy-D-xylulose 5-phosphate + Iminoglycine + Thiocarboxy-[sulfur-carrier protein] => 2-[(2R,5Z)-2-Carboxy-4-methylthiazol-5(2H)-ylidene]ethyl phosphate. 1-Deoxy-D-xylulose 5-phosphate + Iminoglycine + Thiocarboxy-[sulfur-carrier protein] <=> 2-[(2R,5Z)-2-Carboxy-4-methylthiazol-5(2H)-ylidene]ethyl phosphate + Sulfur-carrier protein + 2 H2O (R10247, EC 2.8.1.10). Catalysed by thiazole synthase: FHE72_12260.
Step 5: 2-[(2R,5Z)-2-Carboxy-4-methylthiazol-5(2H)-ylidene]ethyl phosphate <=> 2-(2-Carboxy-4-methylthiazol-5-yl)ethyl phosphate (R09977, EC 5.3.99.10). Catalysed by thiazole tautomerase (transcriptional regulator TenI): FHE72_12275.
Step 6: New starting compound: Aminoimidazole ribotide => 4-Amino-2-methyl-5-(phosphooxymethyl)pyrimidine. Reaction R03472. No gene is listed for this step.
Step 7: 4-Amino-2-methyl-5-(phosphooxymethyl)pyrimidine => 4-Amino-5-hydroxymethyl-2-methylpyrimidine diphosphate. ATP + 4-Amino-2-methyl-5-(phosphooxymethyl)pyrimidine <=> ADP + 4-Amino-5-hydroxymethyl-2-methylpyrimidine diphosphate (R04509, EC 2.7.4.7). Catalysed by hydroxymethylpyrimidine/phosphomethylpyrimidine kinase: thiD (FHE72_12250).
Step 8: 4-Amino-5-hydroxymethyl-2-methylpyrimidine diphosphate + 2-(2-Carboxy-4-methylthiazol-5-yl)ethyl phosphate => Thiamin monophosphate. 4-Amino-5-hydroxymethyl-2-methylpyrimidine diphosphate + 2-(2-Carboxy-4-methylthiazol-5-yl)ethyl phosphate <=> Thiamin monophosphate + Diphosphate + CO2 (R10712, EC 2.5.1.3). Catalysed by thiamine-phosphate pyrophosphorylase: FHE72_12245.
Step 9: Thiamin monophosphate => Thiamin diphosphate. Reaction R00617. No gene is listed for this step.

Thiamine salvage pathway, HMP/HET => TMP (module M00899, partly present):
Step 1: 5-(2-Hydroxyethyl)-4-methylthiazole => 4-Methyl-5-(2-phosphooxyethyl)thiazole. Reaction R04448. No gene is listed for this step.
Step 2: New starting compound: 4-Amino-5-hydroxymethyl-2-methylpyrimidine => 4-Amino-2-methyl-5-(phosphooxymethyl)pyrimidine. ATP + 4-Amino-5-hydroxymethyl-2-methylpyrimidine <=> ADP + 4-Amino-2-methyl-5-(phosphooxymethyl)pyrimidine (R03471, EC 2.7.1.49). Catalysed by hydroxymethylpyrimidine/phosphomethylpyrimidine kinase: thiD.
Step 3: 4-Amino-2-methyl-5-(phosphooxymethyl)pyrimidine => 4-Amino-5-hydroxymethyl-2-methylpyrimidine diphosphate. Reaction R04509 (thiD), as in step 7 of module M00895.
Step 4: 4-Amino-5-hydroxymethyl-2-methylpyrimidine diphosphate + 4-Methyl-5-(2-phosphooxyethyl)thiazole => Thiamin monophosphate. 4-Amino-5-hydroxymethyl-2-methylpyrimidine diphosphate + 4-Methyl-5-(2-phosphooxyethyl)thiazole <=> Diphosphate + Thiamin monophosphate (R03223, EC 2.5.1.3). Catalysed by thiamine-phosphate pyrophosphorylase: FHE72_12245.

Further reactions:
  Thiamin monophosphate => Thiamine. Thiamin monophosphate + H2O <=> Thiamine + Orthophosphate (R02135, EC 3.1.3.1, 3.1.3.100). Catalysed by alkaline phosphatase: FHE72_19975, FHE72_22185; ribosome biogenesis GTPase / thiamine phosphate phosphatase: rsgA (FHE72_09580), rsgA (FHE72_13470).
  Thiamin diphosphate => Thiamin monophosphate. Thiamin diphosphate + H2O <=> Thiamin monophosphate + Orthophosphate (R00615, EC 3.6.1.-). Catalysed by ribosome biogenesis GTPase / thiamine phosphate phosphatase: rsgA.
  Thiamin diphosphate => Thiamin triphosphate. Thiamin diphosphate + ADP <=> Thiamin triphosphate + AMP (R11319, EC 2.7.4.3). Catalysed by adenylate kinase: FHE72_00845.
  Thiamine => 4-Amino-5-hydroxymethyl-2-methylpyrimidine + 5-(2-Hydroxyethyl)-4-methylthiazole. Thiamine + H2O <=> 4-Amino-5-hydroxymethyl-2-methylpyrimidine + 5-(2-Hydroxyethyl)-4-methylthiazole + H+ (R02133, EC 3.5.99.2). Catalysed by thiaminase (transcriptional activator TenA): tenA (FHE72_12295).
  4-Amino-5-aminomethyl-2-methylpyrimidine => 4-Amino-5-hydroxymethyl-2-methylpyrimidine. 4-Amino-5-aminomethyl-2-methylpyrimidine + H2O <=> 4-Amino-5-hydroxymethyl-2-methylpyrimidine + Ammonia (R09993, EC 3.5.99.2). Catalysed by thiaminase (transcriptional activator TenA): tenA.
  D-Glyceraldehyde 3-phosphate + Pyruvate => 1-Deoxy-D-xylulose 5-phosphate. Pyruvate + D-Glyceraldehyde 3-phosphate <=> 1-Deoxy-D-xylulose 5-phosphate + CO2 (R05636, EC 2.2.1.7). Catalysed by 1-deoxy-D-xylulose-5-phosphate synthase: FHE72_14665.
  [Enzyme]-cysteine + L-Cysteine => [Enzyme]-S-sulfanylcysteine. [Enzyme]-cysteine + L-Cysteine <=> [Enzyme]-S-sulfanylcysteine + L-Alanine (R07460, EC 2.8.1.7). Catalysed by cysteine desulfurase: FHE72_15655, FHE72_15860.
